Regulon: Lj0g3v0131909 targets
Species: Lotus japonicus
Database: PlantRegMap
Method: promoter scan with the factor's binding motif, no further support

Genes with the motif in their promoter (1243):
Lj0g3v0136029, Lj0g3v0235909, Lj3g3v1777530, Lj2g3v2315200, Lj2g3v1509470, Lj0g3v0044079, Lj4g3v0450910, Lj4g3v1287280, Lj1g3v3053790, Lj0g3v0097889, Lj0g3v0186789, Lj2g3v2017470, Lj1g3v3137780, Lj4g3v1329090, Lj0g3v0226559, Lj3g3v1261140, Lj1g3v2416530, Lj6g3v1693070, Lj0g3v0082339, Lj1g3v1031180, Lj6g3v0727890, Lj5g3v0627010.2, Lj1g3v4931720, Lj0g3v0063809, Lj6g3v0574710,
Lj0g3v0141029, Lj1g3v3597130, Lj5g3v1999060, Lj1g3v3944850, Lj0g3v0215029, Lj4g3v0037560, Lj1g3v4764680.3, Lj4g3v2604270, Lj2g3v2003100, Lj4g3v1510430, Lj0g3v0245119, Lj0g3v0018149, Lj3g3v1581580, Lj1g3v3024040, Lj1g3v3023840, Lj4g3v2139640, Lj3g3v3376320, Lj1g3v2809520, Lj0g3v0228239, Lj0g3v0282059, Lj0g3v0218329, Lj4g3v1035410, Lj0g3v0098669, Lj4g3v1586940, Lj0g3v0272319,
Lj0g3v0112279, Lj1g3v4408650, Lj4g3v3014620, Lj0g3v0090669, Lj0g3v0104399, Lj2g3v3106060, Lj0g3v0254789, Lj0g3v0038579, Lj0g3v0099299, Lj4g3v2717100, Lj5g3v2205000, Lj5g3v2112020, Lj2g3v2002760, Lj1g3v0827060, Lj2g3v1965090, Lj2g3v2135930, Lj1g3v0264310, Lj4g3v0340660, Lj0g3v0186769, Lj0g3v0047589, Lj5g3v2182480, Lj5g3v2057500, Lj0g3v0221239, Lj5g3v0975620, Lj3g3v0478030,
Lj0g3v0055939, Lj1g3v3218000, Lj4g3v1332820, Lj1g3v0569280, Lj1g3v5021140, Lj3g3v1393740, Lj1g3v2295270, Lj4g3v0338510, Lj0g3v0049469, Lj2g3v1155480, Lj0g3v0044069, Lj2g3v0632100, Lj0g3v0048319, Lj2g3v2677990, Lj4g3v0412890, Lj3g3v0397230, Lj1g3v3206760, Lj0g3v0243609, Lj0g3v0226259, Lj0g3v0205069, Lj6g3v0410630, Lj0g3v0230619, Lj0g3v0220389, Lj0g3v0035319, Lj1g3v0395710,
Lj3g3v1641990, Lj5g3v2013790, Lj4g3v2271900, Lj0g3v0132079, Lj0g3v0077269, Lj0g3v0117419, Lj1g3v0162610, Lj3g3v0429350, Lj4g3v1896050, Lj0g3v0279859, Lj2g3v1469770, Lj6g3v2274610, Lj1g3v1818800, Lj0g3v0189679, Lj1g3v3115190, Lj2g3v0146720, Lj1g3v2740240, Lj5g3v1093980, Lj2g3v0739590, Lj3g3v1476920, Lj1g3v1380960, Lj1g3v0982030, Lj1g3v4916350, Lj4g3v0709700, Lj1g3v3391150,
Lj3g3v3527040, Lj0g3v0062909, Lj4g3v0768540, Lj3g3v3281640, Lj5g3v2060960, Lj0g3v0252129, Lj1g3v3078360, Lj2g3v0146730, Lj3g3v0428580, Lj2g3v0621120, Lj0g3v0160739, Lj0g3v0116889, Lj4g3v1881190, Lj0g3v0042509, Lj1g3v2195330, Lj6g3v2206920, Lj4g3v2827900, Lj0g3v0185609, Lj0g3v0126549, Lj3g3v1855310, Lj0g3v0153289, Lj4g3v2820100, Lj0g3v0040159, Lj3g3v1101670, Lj0g3v0024109,
Lj3g3v3500080, Lj1g3v0726980, Lj5g3v1176970, Lj1g3v3556920, Lj4g3v1880480, Lj0g3v0061489, Lj5g3v1014670, Lj2g3v2414600, Lj0g3v0272329, Lj1g3v3834170, Lj1g3v4931700, Lj4g3v2858490, Lj5g3v0875740, Lj0g3v0142419, Lj0g3v0186999, Lj4g3v1330450, Lj3g3v2668580, Lj0g3v0253039, Lj1g3v2939620, Lj2g3v0146670, Lj2g3v2843430, Lj1g3v4955310, Lj5g3v1548800, Lj1g3v2896130, Lj5g3v0407190,
Lj2g3v1366080, Lj2g3v0000110, Lj5g3v1176980, Lj3g3v0666890, Lj2g3v3209740, Lj1g3v0426510, Lj4g3v1333550, Lj1g3v2608190, Lj2g3v1438450, Lj5g3v0528910, Lj0g3v0054719, Lj0g3v0045739, Lj0g3v0233359, Lj4g3v0987780, Lj0g3v0189039, Lj4g3v0343340, Lj5g3v2078240, Lj0g3v0011129, Lj0g3v0016279, Lj5g3v1414130, Lj0g3v0002429, Lj4g3v1327570, Lj2g3v0263620, Lj3g3v2316730, Lj1g3v4251190,
Lj0g3v0049439, Lj0g3v0190609, Lj1g3v2872770, Lj3g3v0807720, Lj0g3v0168119, Lj4g3v0985740, Lj1g3v2646150, Lj1g3v0426520, Lj3g3v3376310, Lj2g3v2002220, Lj5g3v0713360, Lj4g3v0620780, Lj0g3v0054839, Lj1g3v0416050, Lj0g3v0265009, Lj3g3v0428430, Lj5g3v0612060, Lj0g3v0003869, Lj0g3v0197479, Lj4g3v2400930, Lj0g3v0208249, Lj2g3v0934070, Lj0g3v0254259, Lj2g3v1535100, Lj0g3v0254269,
Lj0g3v0127719, Lj0g3v0113409, Lj1g3v4515810, Lj0g3v0252949, Lj0g3v0274409, Lj2g3v0044910, Lj3g3v0308000, Lj3g3v0075610, Lj1g3v5062570, Lj0g3v0245149, Lj2g3v2414940, Lj3g3v1790310, Lj0g3v0001469, Lj0g3v0045559, Lj0g3v0066839, Lj2g3v2843110, Lj5g3v0706720, Lj6g3v0933530, Lj0g3v0068019, Lj0g3v0256969, Lj2g3v0704830, Lj0g3v0186989, Lj0g3v0151019, Lj0g3v0093589, Lj5g3v1697790,
Lj1g3v4830180, Lj0g3v0153479, Lj0g3v0141739, Lj5g3v0616350, Lj0g3v0215899, Lj0g3v0125289, Lj1g3v1697890, Lj4g3v1932010, Lj3g3v0937840, Lj0g3v0142759, Lj5g3v0670360, Lj0g3v0164659, Lj0g3v0159189, Lj1g3v2296520, Lj3g3v1339010, Lj2g3v0621830, Lj3g3v0718700, Lj1g3v4515490, Lj2g3v2411400, Lj0g3v0001439, Lj3g3v1684580, Lj0g3v0049359, Lj1g3v0811870, Lj6g3v1049070, Lj1g3v4830170,
Lj2g3v1022800, Lj0g3v0159419, Lj4g3v0619970, Lj2g3v1574170, Lj3g3v1665820, Lj0g3v0086039, Lj2g3v0125070, Lj4g3v0228840, Lj3g3v2992360, Lj6g3v0326380, Lj0g3v0043599, Lj5g3v2030890, Lj6g3v1270780, Lj4g3v2132870, Lj0g3v0095669, Lj2g3v1068330, Lj4g3v3002340, Lj2g3v1535110, Lj2g3v1439560, Lj6g3v2275040, Lj2g3v0621220, Lj1g3v0234300, Lj6g3v1719550, Lj6g3v2206900, Lj0g3v0039079,
Lj0g3v0015179, Lj1g3v3078350, Lj0g3v0200459, Lj0g3v0039289, Lj5g3v2057490, Lj0g3v0077309, Lj0g3v0103209, Lj0g3v0105409, Lj2g3v2414760, Lj4g3v1089440, Lj3g3v0755310, Lj0g3v0063789, Lj4g3v2295760, Lj5g3v1497930, Lj1g3v0775650, Lj4g3v2511760, Lj0g3v0037789, Lj0g3v0261179, Lj1g3v0705400, Lj1g3v1222320, Lj1g3v0264320, Lj3g3v2848780, Lj0g3v0249839, Lj0g3v0061279, Lj1g3v0271590,
Lj6g3v0156040, Lj0g3v0245159, Lj3g3v0823570, Lj1g3v4807630, Lj0g3v0192689, Lj2g3v3007430, Lj1g3v2142280, Lj4g3v0072430, Lj3g3v0662790, Lj4g3v1333220, Lj5g3v0240220, Lj5g3v0528900, Lj3g3v1665810, Lj0g3v0261249, Lj0g3v0089169, Lj1g3v3391160, Lj0g3v0001429, Lj0g3v0008659, Lj0g3v0231249, Lj1g3v3964580, Lj0g3v0050399, Lj3g3v0744680, Lj0g3v0141899, Lj2g3v2088000, Lj0g3v0095709,
Lj3g3v1015530, Lj0g3v0071559, Lj1g3v4804130, Lj2g3v0343870, Lj0g3v0000429, Lj1g3v0672490, Lj0g3v0271099, Lj0g3v0006729, Lj0g3v0211699, Lj0g3v0180339, Lj0g3v0142949, Lj5g3v1927260, Lj2g3v1019950, Lj4g3v0960040, Lj0g3v0213559, Lj0g3v0266189, Lj1g3v3023850, Lj1g3v3458510, Lj2g3v0104950, Lj0g3v0110819, Lj4g3v1598200, Lj0g3v0002749, Lj3g3v1128990, Lj6g3v1693480, Lj0g3v0281289,
Lj1g3v3330030, Lj5g3v0817580, Lj2g3v2843250, Lj0g3v0011999, Lj4g3v2250230, Lj0g3v0170059, Lj4g3v2775600, Lj1g3v0395850, Lj0g3v0089159, Lj0g3v0139259, Lj6g3v1444560, Lj6g3v0098600, Lj1g3v1038360, Lj4g3v2213660, Lj4g3v1881900, Lj0g3v0095659, Lj5g3v1511490, Lj1g3v0762240, Lj5g3v2029590, Lj5g3v1003620, Lj3g3v3069020, Lj0g3v0044899, Lj0g3v0071919, Lj0g3v0090659, Lj5g3v1176840,
Lj3g3v3409060, Lj1g3v3978220, Lj5g3v2112250, Lj1g3v1362120, Lj0g3v0020679, Lj0g3v0239599, Lj2g3v2448210, Lj0g3v0111109, Lj5g3v1189080, Lj0g3v0258979, Lj3g3v1571330, Lj6g3v2168620, Lj4g3v1273890, Lj2g3v1549700, Lj0g3v0244519, Lj4g3v2678550, Lj1g3v1464130, Lj0g3v0268299, Lj2g3v0063870, Lj4g3v1329080, Lj4g3v2139250, Lj0g3v0077869, Lj0g3v0007789, Lj0g3v0142869, Lj0g3v0048199,
Lj0g3v0266969, Lj6g3v0609860, Lj0g3v0015219, Lj3g3v2887070, Lj3g3v3245250, Lj1g3v1560360, Lj4g3v0484290, Lj2g3v2087660, Lj1g3v3557120, Lj4g3v0338520, Lj1g3v0095260, Lj0g3v0186939, Lj0g3v0014879, Lj0g3v0058049, Lj1g3v1289260, Lj2g3v2485580, Lj2g3v2701310, Lj0g3v0168199, Lj3g3v2040010, Lj0g3v0119249, Lj2g3v0621620, Lj0g3v0099039, Lj4g3v0281130, Lj5g3v0508250, Lj5g3v2113420,
Lj2g3v3106040, Lj6g3v0898730, Lj2g3v3007420, Lj2g3v0205670, Lj2g3v0609700, Lj6g3v2218500, Lj6g3v1319750, Lj0g3v0235539, Lj6g3v1329790, Lj3g3v0257320, Lj3g3v0566040, Lj2g3v2088210, Lj0g3v0278009, Lj1g3v1222590, Lj4g3v1107790, Lj1g3v4435540, Lj0g3v0076619, Lj2g3v1550550, Lj5g3v0963230, Lj6g3v1954000, Lj1g3v4790860, Lj1g3v4830190, Lj3g3v0821510, Lj0g3v0005669, Lj3g3v3246290,
Lj0g3v0132189, Lj0g3v0017889, Lj3g3v2320670, Lj3g3v1411750, Lj1g3v3330250, Lj1g3v3858540, Lj3g3v2720200, Lj0g3v0253709, Lj0g3v0261209, Lj0g3v0273559, Lj0g3v0022059, Lj2g3v1834030, Lj1g3v4957790, Lj0g3v0199999, Lj0g3v0260149, Lj0g3v0041589, Lj3g3v2310000, Lj0g3v0201319, Lj0g3v0114369, Lj6g3v0623100, Lj5g3v0471380, Lj0g3v0099439, Lj5g3v0641560, Lj3g3v3069040, Lj6g3v0217160,
Lj0g3v0021439, Lj2g3v0039090, Lj5g3v2113520, Lj5g3v2260730, Lj0g3v0072299, Lj4g3v0473450, Lj2g3v2974830, Lj4g3v0343350, Lj4g3v1440660, Lj0g3v0037719, Lj3g3v0669210, Lj0g3v0096269, Lj0g3v0209949, Lj2g3v1536210, Lj5g3v0433790, Lj0g3v0161309, Lj0g3v0139749, Lj2g3v1469750, Lj6g3v1089070, Lj0g3v0001399, Lj4g3v0445590, Lj5g3v0704370, Lj3g3v1377970, Lj5g3v0508300, Lj2g3v2087620,
Lj0g3v0005649, Lj4g3v2371500, Lj4g3v2269780, Lj4g3v2133900, Lj0g3v0102469, Lj5g3v2013800, Lj3g3v2401880, Lj4g3v1332700, Lj0g3v0174399, Lj1g3v0395920, Lj3g3v1403920, Lj5g3v2288650, Lj3g3v1993780, Lj1g3v3974920, Lj6g3v1078500, Lj5g3v0122100, Lj0g3v0175279, Lj3g3v3409070, Lj0g3v0197469, Lj6g3v1412710, Lj2g3v0346200, Lj3g3v1631940, Lj1g3v0874290, Lj6g3v1880380, Lj2g3v0061810,
Lj0g3v0216059, Lj1g3v1091140, Lj3g3v1789060, Lj3g3v1603880, Lj2g3v0146810, Lj5g3v2112310, Lj4g3v2820130, Lj4g3v1586950, Lj1g3v4958880, Lj5g3v0433460, Lj0g3v0074479, Lj0g3v0078229, Lj3g3v1980120, Lj3g3v2480940, Lj1g3v2095980, Lj0g3v0252909, Lj6g3v1887920, Lj4g3v2227930, Lj5g3v1414140, Lj0g3v0177869, Lj0g3v0240159, Lj0g3v0157109, Lj0g3v0283869, Lj3g3v2520030, Lj4g3v2951290,
Lj2g3v2280600, Lj5g3v1014530, Lj0g3v0003069, Lj6g3v0183830, Lj0g3v0020259, Lj0g3v0165719, Lj4g3v0340910, Lj6g3v1392570, Lj0g3v0135899, Lj3g3v3529620, Lj0g3v0213649, Lj0g3v0271339, Lj6g3v1329800, Lj1g3v2611670, Lj4g3v2374830, Lj0g3v0287279, Lj1g3v3317280, Lj0g3v0211129, Lj0g3v0040219, Lj3g3v1487170, Lj4g3v1259120, Lj5g3v1873030, Lj0g3v0216079, Lj0g3v0054659, Lj3g3v2851170,
Lj4g3v0768600, Lj1g3v3443970, Lj4g3v0338500, Lj3g3v0740450, Lj3g3v0075600, Lj2g3v3110960, Lj0g3v0035989, Lj4g3v2227870, Lj4g3v2120520, Lj5g3v0433470, Lj0g3v0045569, Lj1g3v4450300, Lj3g3v0428810, Lj1g3v0652060, Lj5g3v0508130, Lj4g3v0119870, Lj5g3v1631060, Lj4g3v0758030, Lj0g3v0160019, Lj0g3v0071959, Lj0g3v0158599, Lj0g3v0277609, Lj0g3v0020669, Lj2g3v2183300, Lj0g3v0271269,
Lj0g3v0113199, Lj3g3v2576420, Lj2g3v2290610, Lj0g3v0078399, Lj0g3v0084799, Lj0g3v0113939, Lj0g3v0154029, Lj3g3v1918720, Lj0g3v0254059, Lj0g3v0226649, Lj4g3v2096060, Lj4g3v0679870, Lj0g3v0153329, Lj3g3v2388650, Lj1g3v1134150, Lj0g3v0045519, Lj4g3v1107950, Lj3g3v3069010, Lj1g3v0131220, Lj0g3v0192719, Lj2g3v1670740, Lj5g3v0868450, Lj0g3v0121269, Lj5g3v0629150, Lj2g3v0483870,
Lj2g3v1022840, Lj0g3v0116909, Lj3g3v1571300, Lj3g3v0190810, Lj0g3v0204769, Lj0g3v0205109, Lj4g3v2284990, Lj5g3v1358140, Lj0g3v0222779, Lj2g3v2412430, Lj2g3v1510640, Lj1g3v1289220, Lj3g3v3245230, Lj3g3v3690070, Lj0g3v0145259, Lj3g3v2172600, Lj6g3v0410550, Lj2g3v2304800, Lj0g3v0159179, Lj3g3v0929270, Lj4g3v2785830, Lj1g3v3668840, Lj3g3v0823580, Lj3g3v3527230, Lj0g3v0267769,
Lj1g3v1207740, Lj0g3v0087289, Lj3g3v0807710, Lj4g3v2716990, Lj3g3v1729200, Lj0g3v0088769, Lj2g3v3248950, Lj0g3v0040149, Lj2g3v2089640, Lj0g3v0093599, Lj4g3v0412620, Lj1g3v2610270, Lj3g3v1981290, Lj4g3v1440810, Lj0g3v0194109, Lj0g3v0096859, Lj0g3v0278179, Lj0g3v0099449, Lj0g3v0065969, Lj1g3v0606320, Lj0g3v0247839, Lj3g3v2645610, Lj6g3v1880200, Lj1g3v5021120, Lj3g3v3086120,
Lj5g3v1003180, Lj2g3v2002480, Lj3g3v3069050, Lj0g3v0261229, Lj2g3v2089690, Lj2g3v1827290, Lj4g3v0620350, Lj5g3v0817590, Lj0g3v0013259, Lj4g3v2375030, Lj2g3v0621420, Lj5g3v2045070, Lj2g3v1079560, Lj0g3v0021689, Lj0g3v0263229, Lj2g3v3106120, Lj3g3v3668660, Lj2g3v2002590, Lj6g3v0465590, Lj2g3v2003000, Lj0g3v0216479, Lj1g3v1798660, Lj4g3v1388360, Lj3g3v3527220, Lj2g3v1069360,
Lj2g3v3106050, Lj0g3v0041579, Lj1g3v4753000, Lj0g3v0258919, Lj0g3v0080889, Lj0g3v0093169, Lj0g3v0216199, Lj3g3v2995820, Lj3g3v2575560, Lj3g3v2809320, Lj4g3v1719770, Lj6g3v0183450, Lj4g3v0473820, Lj2g3v1192970, Lj0g3v0001889, Lj2g3v0836940, Lj3g3v2319450, Lj0g3v0184239, Lj2g3v1437130, Lj0g3v0216069, Lj0g3v0041349, Lj4g3v0485280, Lj1g3v3330420, Lj0g3v0048129, Lj2g3v1550250,
Lj0g3v0013679, Lj0g3v0165029, Lj3g3v0065490, Lj1g3v3329680, Lj3g3v0950790, Lj6g3v0466660, Lj0g3v0040109, Lj0g3v0034359, Lj3g3v1238850, Lj0g3v0196759, Lj0g3v0269379, Lj0g3v0112339, Lj2g3v0381780, Lj0g3v0137999, Lj0g3v0022529, Lj4g3v0153980, Lj2g3v2135980, Lj2g3v1560730, Lj0g3v0008029, Lj4g3v1333580, Lj1g3v4083130, Lj0g3v0244359, Lj0g3v0156089, Lj1g3v4729240, Lj3g3v2188090,
Lj0g3v0266199, Lj5g3v2166070, Lj0g3v0259959, Lj2g3v0126290, Lj3g3v2661340, Lj0g3v0161969, Lj4g3v1881950, Lj0g3v0018859, Lj3g3v3527050, Lj0g3v0218629, Lj0g3v0114679, Lj0g3v0243289, Lj5g3v1552060, Lj2g3v3106320, Lj4g3v1895880, Lj6g3v0437250, Lj2g3v0856470, Lj2g3v2087870, Lj6g3v0844500, Lj3g3v1983580, Lj0g3v0261239, Lj5g3v0615170, Lj0g3v0100829, Lj5g3v1889560, Lj0g3v0238039,
Lj5g3v0527620, Lj6g3v1176150, Lj1g3v4047330, Lj4g3v3113990, Lj4g3v2989040, Lj5g3v0841040, Lj5g3v0712210, Lj2g3v0777070, Lj0g3v0067639, Lj6g3v0925760, Lj3g3v0669170, Lj0g3v0287799, Lj2g3v0104980, Lj0g3v0094819, Lj6g3v1093480, Lj4g3v0821000, Lj0g3v0003369, Lj0g3v0265959, Lj1g3v1380950, Lj0g3v0022349, Lj5g3v0508110, Lj0g3v0087269, Lj0g3v0046899, Lj2g3v1366090, Lj3g3v3006350,
Lj0g3v0116839, Lj0g3v0178299, Lj3g3v1421780, Lj0g3v0101909, Lj6g3v1946310, Lj1g3v1585850, Lj6g3v1163990, Lj4g3v0496670, Lj1g3v0084770, Lj0g3v0137289, Lj0g3v0081959, Lj3g3v1487200, Lj2g3v1469780, Lj2g3v1252540, Lj0g3v0087249, Lj2g3v2087780, Lj1g3v3317470, Lj0g3v0118039, Lj0g3v0119819, Lj0g3v0142229, Lj3g3v0824950, Lj4g3v0573950, Lj4g3v2974700, Lj4g3v1881100, Lj6g3v1089010,
Lj6g3v0925640, Lj2g3v2315040, Lj4g3v2133890, Lj6g3v2193690, Lj2g3v2002470, Lj6g3v1078130, Lj0g3v0107219, Lj1g3v4790870, Lj0g3v0115329, Lj4g3v2858500, Lj4g3v2618610, Lj0g3v0175609, Lj0g3v0261219, Lj5g3v1204420, Lj5g3v1235710, Lj0g3v0283669, Lj0g3v0091869, Lj3g3v1918700, Lj5g3v1117200, Lj5g3v0108760, Lj0g3v0177879, Lj0g3v0179279, Lj4g3v1108340, Lj0g3v0127269, Lj3g3v1642130,
Lj0g3v0008479, Lj2g3v1366010, Lj2g3v2002400, Lj2g3v0621390, Lj2g3v1022830, Lj0g3v0156099, Lj3g3v2212490, Lj3g3v0824620, Lj5g3v1988850, Lj3g3v2693020, Lj0g3v0234979, Lj5g3v0868380, Lj2g3v1203470, Lj3g3v3736580, Lj5g3v0290710, Lj0g3v0109979, Lj5g3v2258480, Lj3g3v3700160, Lj0g3v0212039, Lj3g3v2781620, Lj0g3v0127749, Lj3g3v2664400, Lj0g3v0179509, Lj0g3v0221139, Lj6g3v1077640,
Lj3g3v0929280, Lj2g3v2537550, Lj0g3v0245639, Lj1g3v2809410, Lj4g3v0654370, Lj0g3v0037169, Lj2g3v0063860, Lj1g3v3835700, Lj5g3v0433780, Lj0g3v0143649, Lj1g3v1317010, Lj0g3v0128999, Lj0g3v0102409, Lj0g3v0123169, Lj5g3v0067730, Lj1g3v2809530, Lj3g3v1918710, Lj1g3v1779030, Lj6g3v0762470, Lj0g3v0208019, Lj3g3v2058570, Lj0g3v0161319, Lj1g3v2883850, Lj0g3v0058209, Lj5g3v2289040,
Lj0g3v0031889, Lj6g3v1539140, Lj4g3v3002740, Lj0g3v0268749, Lj0g3v0106849, Lj3g3v2575980, Lj2g3v0093580, Lj5g3v0529350, Lj5g3v1004230, Lj0g3v0103489, Lj0g3v0234199, Lj5g3v0069840, Lj5g3v1003500, Lj2g3v1670780, Lj3g3v0669220, Lj5g3v1359430, Lj6g3v1812130, Lj0g3v0168609, Lj4g3v0506910, Lj0g3v0219269, Lj3g3v1182360, Lj6g3v1694950, Lj6g3v1078610, Lj3g3v2531180, Lj3g3v0369360,
Lj5g3v0642750, Lj4g3v3114120, Lj2g3v2183240, Lj0g3v0038429, Lj6g3v0635270, Lj4g3v0300480.2, Lj3g3v3245240, Lj4g3v1388920, Lj0g3v0244229, Lj6g3v0922210, Lj4g3v1333290, Lj0g3v0045909, Lj0g3v0266589, Lj5g3v2045930, Lj0g3v0001459, Lj0g3v0263839, Lj0g3v0092699, Lj0g3v0142749, Lj4g3v1333610, Lj0g3v0280699, Lj2g3v2087850, Lj4g3v1880720, Lj1g3v0775700, Lj0g3v0164669, Lj0g3v0041519,
Lj5g3v0615100, Lj3g3v3245220, Lj2g3v2996090, Lj1g3v0604880, Lj0g3v0122019, Lj6g3v1138600, Lj0g3v0041459, Lj0g3v0236119, Lj1g3v3389000, Lj3g3v3016610, Lj5g3v0612050, Lj2g3v1019940, Lj4g3v0002140, Lj6g3v1088780, Lj3g3v0381570, Lj1g3v4483820, Lj3g3v1729210, Lj2g3v0911740, Lj0g3v0100689, Lj2g3v1022980, Lj6g3v1190940, Lj2g3v0694550, Lj4g3v1972100, Lj4g3v2191490, Lj2g3v0890200,
Lj3g3v0478040, Lj1g3v4515810.2, Lj3g3v0936570, Lj0g3v0144339, Lj6g3v1421160, Lj4g3v1896530, Lj5g3v0508290, Lj0g3v0014539, Lj4g3v3114750, Lj0g3v0192099, Lj5g3v0998890, Lj0g3v0169579, Lj0g3v0038679, Lj0g3v0123029, Lj2g3v1536200, Lj1g3v0271580, Lj0g3v0110129, Lj0g3v0004799, Lj5g3v0508140, Lj0g3v0169599, Lj0g3v0075219, Lj2g3v0473860, Lj0g3v0046609, Lj5g3v0931520, Lj0g3v0249899,
Lj0g3v0108249, Lj5g3v1927310, Lj4g3v0484240, Lj3g3v3338340, Lj0g3v0067209, Lj2g3v2087630, Lj3g3v1571340, Lj5g3v1131830, Lj0g3v0140159, Lj1g3v1526050, Lj5g3v0615220, Lj4g3v0230900, Lj6g3v0217130, Lj1g3v4807550, Lj1g3v4226640, Lj4g3v2180360, Lj0g3v0057319, Lj1g3v0982020, Lj0g3v0033149, Lj4g3v1037630, Lj2g3v1472940, Lj0g3v0163189, Lj3g3v0289970, Lj0g3v0115319, Lj2g3v0632630,
Lj5g3v0527610, Lj0g3v0236849, Lj3g3v2312080, Lj3g3v1378340, Lj4g3v0071120, Lj1g3v1991780, Lj2g3v3315670, Lj0g3v0142879, Lj3g3v0339240, Lj6g3v1249610, Lj2g3v1468340, Lj3g3v0392820, Lj1g3v0318710, Lj5g3v1548790, Lj4g3v1985720, Lj3g3v3213290, Lj5g3v0433770, Lj0g3v0287889, Lj1g3v1584670, Lj0g3v0247199, Lj4g3v0147800, Lj3g3v1487060, Lj0g3v0183979, Lj0g3v0153399, Lj6g3v1601950,
Lj3g3v3640080, Lj4g3v1329380, Lj1g3v0162620, Lj3g3v2309990, Lj4g3v1089400, Lj0g3v0126829, Lj0g3v0272559, Lj3g3v1907670, Lj0g3v0063879, Lj2g3v1203490, Lj5g3v0309090, Lj4g3v1108130, Lj0g3v0132679, Lj0g3v0196449, Lj2g3v1968190, Lj6g3v1880370, Lj0g3v0042489, Lj2g3v2246150, Lj0g3v0148519, Lj4g3v1118430, Lj1g3v1991790, Lj0g3v0208239, Lj1g3v3384700, Lj0g3v0177089, Lj1g3v2373620,
Lj2g3v1756020, Lj3g3v3737700, Lj4g3v1330580, Lj2g3v1068320, Lj4g3v0484230, Lj4g3v0333680, Lj0g3v0110549, Lj0g3v0085989, Lj4g3v0669670, Lj3g3v2236900, Lj6g3v1028680, Lj0g3v0194749, Lj6g3v1874670, Lj2g3v1366020, Lj1g3v1384120, Lj5g3v2241250, Lj2g3v3110970, Lj3g3v1981200, Lj4g3v1333400, Lj4g3v1073570, Lj4g3v3055150, Lj6g3v2218480, Lj0g3v0286169, Lj4g3v0506920, Lj2g3v0606470,
Lj0g3v0184649, Lj0g3v0042349, Lj4g3v0340800, Lj0g3v0278849, Lj6g3v0920740, Lj3g3v0948690, Lj0g3v0111859, Lj5g3v1697700, Lj1g3v0672610, Lj0g3v0230379, Lj5g3v1927280, Lj2g3v2703350, Lj2g3v2904820, Lj2g3v2002530, Lj5g3v0508270, Lj5g3v0963220, Lj1g3v0672380, Lj1g3v0395930, Lj0g3v0098939, Lj5g3v0122090, Lj5g3v0381150, Lj0g3v0190479, Lj0g3v0056579, Lj0g3v0239109, Lj2g3v0917210,
Lj6g3v2218490, Lj5g3v2302870, Lj0g3v0093489, Lj1g3v4820010, Lj0g3v0013939, Lj1g3v4806360, Lj0g3v0024779, Lj0g3v0105139, Lj4g3v2629910, Lj2g3v2690190, Lj1g3v4804120, Lj0g3v0064349, Lj0g3v0098159, Lj2g3v1437150, Lj5g3v0616360, Lj4g3v1898860, Lj2g3v1692140, Lj0g3v0221899, Lj2g3v2925190, Lj0g3v0040129, Lj2g3v2560060, Lj1g3v4790680, Lj4g3v3099180, Lj4g3v2001940, Lj0g3v0116799,
Lj3g3v2740700, Lj5g3v2288660, Lj3g3v1631900, Lj4g3v3114740, Lj0g3v0116829, Lj0g3v0218319, Lj4g3v1329200, Lj4g3v2282950, Lj1g3v2613720, Lj0g3v0162419, Lj2g3v1326410, Lj0g3v0275189, Lj0g3v0184509, Lj0g3v0179289, Lj5g3v1975450, Lj4g3v2951300, Lj0g3v0054959, Lj0g3v0156009, Lj0g3v0042329, Lj4g3v1333300, Lj1g3v2938520, Lj4g3v0793240, Lj5g3v0952210, Lj0g3v0055369, Lj5g3v0526470,
Lj0g3v0275699, Lj3g3v2809310, Lj5g3v1358130, Lj4g3v1389010, Lj2g3v0039260, Lj0g3v0192699, Lj2g3v1389080, Lj3g3v2661360, Lj1g3v2546350, Lj0g3v0190759, Lj1g3v2035280, Lj1g3v1979410, Lj3g3v0290320, Lj5g3v0628100, Lj4g3v2366230, Lj0g3v0118699, Lj0g3v0081279, Lj0g3v0163709, Lj0g3v0128579, Lj0g3v0048839, Lj3g3v2479890, Lj2g3v1455120, Lj2g3v1989260, Lj3g3v3246300, Lj0g3v0287939,
Lj2g3v1203360, Lj0g3v0237609, Lj4g3v1089450, Lj1g3v4012740, Lj2g3v2003070, Lj0g3v0227029, Lj4g3v1880840, Lj1g3v2659330, Lj3g3v1132450, Lj0g3v0099389, Lj4g3v0709710, Lj1g3v4998320, Lj0g3v0023389, Lj0g3v0037239, Lj3g3v1876270, Lj0g3v0063599, Lj1g3v4446950, Lj5g3v0670870
